Tetrahydrofolate biosynthesis in Roseburia hominis A2-183

Class: Cofactor biosynthesis. Proteins placed by automatic annotation (unreviewed entries).

Sub-pathway: 5,6,7,8-tetrahydrofolate from 7,8-dihydrofolate
Step 1 of 1: dihydrofolate reductase (EC 1.5.1.3). Genes: RHOM_04450 (G2T118)
  (6S)-5,6,7,8-tetrahydrofolate + NADP(+) = 7,8-dihydrofolate + NADPH + H(+) [RHEA:15009]
